Organism: Hordeum vulgare
Source: MapMan bin assignment (PLAZA 5.0)

Genes assigned to this bin (2):
- Horvu_MOREX_5H01G164900
- Horvu_MOREX_3H01G091000

MapMan bin: Amino acid metabolism > biosynthesis > aspartate family > aspartate-derived amino acids > methionine > salvage pathway > trifunctional methylthioribulose-1-phosphate dehydratase/enolase/phosphatase (DEP)
Identifier: 4.1.2.2.6.4.4
Parent bin: Amino acid metabolism > biosynthesis > aspartate family > aspartate-derived amino acids > methionine > salvage pathway
